GMP biosynthesis in Ralstonia insidiosa

Class: Purine metabolism. Proteins placed by automatic annotation (unreviewed entries).

Sub-pathway: GMP from XMP (L-Gln route)
Step 1 of 1: GMP synthase (glutamine-hydrolyzing) (EC 6.3.5.2). Genes: guaA (A9Y76_08545, A0A191ZWM5)
  XMP + L-glutamine + ATP + H2O = GMP + L-glutamate + AMP + diphosphate + 2 H(+) [RHEA:11680]
